Organism: Cordyceps javanica. Proteins placed by automatic annotation (unreviewed entries).

Sub-pathway: 2-oxobutanoate from L-threonine
Step 1 of 1: threonine ammonia-lyase (EC 4.3.1.19). Genes: IF1G_04960 (A0A545V3S8)
  L-threonine = 2-oxobutanoate + NH4(+) [RHEA:22108]

Sub-pathway: L-isoleucine from 2-oxobutanoate
Step 1 of 4: acetolactate synthase (EC 2.2.1.6). Genes: IF1G_10264 (A0A545UNI6), IF1G_07537 (A0A545UWG4)
  2 pyruvate + H(+) = (2S)-2-acetolactate + CO2 [RHEA:25249]
Step 2 of 4: ketol-acid reductoisomerase (NADP(+)) (EC 1.1.1.86); ketol-acid reductoisomerase [NAD(P)(+)] (EC 1.1.1.383). Genes: IF1G_10983 (A0A545VJJ6)
  (2R)-2,3-dihydroxy-3-methylbutanoate + NADP(+) = (2S)-2-acetolactate + NADPH + H(+) [RHEA:22068]
  (2R,3R)-2,3-dihydroxy-3-methylpentanoate + NADP(+) = (S)-2-ethyl-2-hydroxy-3-oxobutanoate + NADPH + H(+) [RHEA:13493]
Step 3 of 4: dihydroxy-acid dehydratase (EC 4.2.1.9). Genes: IF1G_07265 (A0A545UY61)
  (2R)-2,3-dihydroxy-3-methylbutanoate = 3-methyl-2-oxobutanoate + H2O [RHEA:24809]
  (2R,3R)-2,3-dihydroxy-3-methylpentanoate = (S)-3-methyl-2-oxopentanoate + H2O [RHEA:27694]
Step 3 of 4: dihydroxy-acid dehydratase (EC 4.2.1.9). Genes: IF1G_10051 (A0A545VMW2)
  (2R,3R)-2,3-dihydroxy-3-methylpentanoate = (S)-3-methyl-2-oxopentanoate + H2O [RHEA:27694]
  (2R)-2,3-dihydroxy-3-methylbutanoate = 3-methyl-2-oxobutanoate + H2O [RHEA:24809]

Not placed at a step:
Other members. Genes: IF1G_09981 (A0A545UPS2)

Pathway: L-isoleucine biosynthesis (amino-acid biosynthesis) in Cordyceps javanica.
